Pathway: Glyoxylate and dicarboxylate metabolism - Hyphomonadaceae bacterium UKL13-1
KEGG pathway hbc00630
Organism: Hyphomonadaceae bacterium UKL13-1 (Prokaryotes > Bacteria > Alphaproteobacteria > unclassified Hyphomonadaceae)
Genes are placed on KEGG's reference pathway by orthology. The organism may not use every step.
Class: Metabolism > Carbohydrate metabolism

Propanoyl-CoA metabolism, propanoyl-CoA => succinyl-CoA (module M00741, complete in this genome)
(1) Propanoyl-CoA => (S)-Methylmalonyl-CoA. ATP + Propanoyl-CoA + HCO3- <=> ADP + Orthophosphate + (S)-Methylmalonyl-CoA (R01859, EC 6.4.1.3). Catalysed by propionyl-CoA carboxylase alpha subunit: AEM38_08415; propionyl-CoA carboxylase beta subunit: AEM38_06200.
(2) (S)-Methylmalonyl-CoA => (R)-Methylmalonyl-CoA. (R)-Methylmalonyl-CoA <=> (S)-Methylmalonyl-CoA (R02765, EC 5.1.99.1). Catalysed by methylmalonyl-CoA/ethylmalonyl-CoA epimerase: AEM38_05570.
(3) (R)-Methylmalonyl-CoA <=> Succinyl-CoA (R00833, EC 5.4.99.2). Catalysed by methylmalonyl-CoA mutase: AEM38_04470, AEM38_04475.

Ethylmalonyl pathway (module M00373, partly present)
(1) Acetyl-CoA => Acetoacetyl-CoA. 2 Acetyl-CoA <=> CoA + Acetoacetyl-CoA (R00238, EC 2.3.1.9). Catalysed by acetyl-CoA C-acetyltransferase: AEM38_06130, AEM38_00220, AEM38_02090, AEM38_00155, AEM38_14275, AEM38_04075, AEM38_08325.
(2) Acetoacetyl-CoA => (R)-3-Hydroxybutanoyl-CoA. (R)-3-Hydroxybutanoyl-CoA + NADP+ <=> Acetoacetyl-CoA + NADPH + H+ (R01977, EC 1.1.1.36). Catalysed by acetoacetyl-CoA reductase: AEM38_14805.
(3) (R)-3-Hydroxybutanoyl-CoA => Crotonoyl-CoA. (R)-3-Hydroxybutanoyl-CoA <=> Crotonoyl-CoA + H2O (R03027, EC 4.2.1.55). Catalysed by 3-hydroxybutyryl-CoA dehydratase: AEM38_00655.
(4) Crotonoyl-CoA => (2S)-Ethylmalonyl-CoA. (2S)-Ethylmalonyl-CoA + NADP+ <=> Crotonoyl-CoA + CO2 + NADPH + H+ (R09291, EC 1.3.1.85). Catalysed by crotonyl-CoA carboxylase/reductase: AEM38_09265.
(5) (2S)-Ethylmalonyl-CoA <=> (2R)-Ethylmalonyl-CoA (R09979, EC 5.1.99.1). Catalysed by methylmalonyl-CoA/ethylmalonyl-CoA epimerase: AEM38_05570.
(6) (2R)-Ethylmalonyl-CoA <=> (2S)-Methylsuccinyl-CoA (R09292, EC 5.4.99.63). Catalysed by ethylmalonyl-CoA mutase: AEM38_09250.
(7) (2S)-Methylsuccinyl-CoA => 2-Methylfumaryl-CoA. (2S)-Methylsuccinyl-CoA + Electron-transferring flavoprotein <=> 2-Methylfumaryl-CoA + Reduced electron-transferring flavoprotein (R09293, EC 1.3.8.12). Catalysed by (2S)-methylsuccinyl-CoA dehydrogenase: AEM38_11365.
(8) 2-Methylfumaryl-CoA => L-erythro-3-Methylmalyl-CoA. L-erythro-3-Methylmalyl-CoA <=> 2-Methylfumaryl-CoA + H2O (R05076, EC 4.2.1.148). Catalysed by 2-methylfumaryl-CoA hydratase: AEM38_13390.
(9) L-erythro-3-Methylmalyl-CoA => Propanoyl-CoA + Glyoxylate. Propanoyl-CoA + Glyoxylate <=> L-erythro-3-Methylmalyl-CoA (R00934, EC 4.1.3.24). Catalysed by malyl-CoA/(S)-citramalyl-CoA lyase: AEM38_14745.
(10) Glyoxylate <=> L-Malyl-CoA. L-Malyl-CoA <=> Acetyl-CoA + Glyoxylate (R00473, EC 4.1.3.24). Catalysed by malyl-CoA/(S)-citramalyl-CoA lyase: AEM38_14745.
(11) L-Malyl-CoA => (S)-Malate. Reaction R10612. No gene is listed for this step.
(12) From the product of step 9: Propanoyl-CoA => (S)-Methylmalonyl-CoA. Reaction R01859 (AEM38_08415, AEM38_06200), as in step 1 of module M00741.
(13) (S)-Methylmalonyl-CoA => (R)-Methylmalonyl-CoA. Reaction R02765 (AEM38_05570), as in step 2 of module M00741.
(14) (R)-Methylmalonyl-CoA => Succinyl-CoA. Reaction R00833 (AEM38_04470, AEM38_04475), as in step 3 of module M00741.

Glyoxylate cycle (module M00012, partly present)
(1) Acetyl-CoA + Oxaloacetate <=> Citrate. Citrate + CoA <=> Acetyl-CoA + H2O + Oxaloacetate (R00351, EC 2.3.3.1). Catalysed by citrate synthase: gltA (AEM38_05880).
(2) Citrate <=> cis-Aconitate. Citrate <=> cis-Aconitate + H2O (R01325, EC 4.2.1.3). Catalysed by aconitate hydratase: AEM38_01695.
(3) cis-Aconitate <=> Isocitrate. Isocitrate <=> cis-Aconitate + H2O (R01900, EC 4.2.1.3). Catalysed by aconitate hydratase: AEM38_01695.
(4) Isocitrate => Glyoxylate. Reaction R00479. No gene is listed for this step.
(5) Acetyl-CoA + Glyoxylate => (S)-Malate. Reaction R00473 (AEM38_14745), as in step 10 of module M00373. Then: L-Malyl-CoA + H2O <=> (S)-Malate + CoA (R10612). No gene is listed for this reaction.
(6) (S)-Malate <=> Oxaloacetate. (S)-Malate + NAD+ <=> Oxaloacetate + NADH + H+ (R00342, EC 1.1.1.37). Catalysed by malate dehydrogenase: AEM38_13310.

Further reactions
2-Phosphoglycolate => Glycolate. 2-Phosphoglycolate + H2O <=> Glycolate + Orthophosphate (R01334, EC 3.1.3.18). Catalysed by phosphoglycolate phosphatase: AEM38_05245, AEM38_05760.
Glycine => L-Serine. 5,10-Methylenetetrahydrofolate + Glycine + H2O <=> Tetrahydrofolate + L-Serine (R00945, EC 2.1.2.1). Catalysed by glycine hydroxymethyltransferase: glyA (AEM38_07345).
Hydroxypyruvate => D-Glycerate. D-Glycerate + NAD+ <=> Hydroxypyruvate + NADH + H+ (R01388, EC 1.1.1.26). Catalysed by glyoxylate reductase: AEM38_03350.
Glycine => Ammonia. Glycine + Tetrahydrofolate + NAD+ <=> 5,10-Methylenetetrahydrofolate + Ammonia + CO2 + NADH + H+ (R01221, EC 1.4.1.27). Catalysed by glycine cleavage system P protein (glycine dehydrogenase) subunit 1: AEM38_06290; glycine cleavage system P protein (glycine dehydrogenase) subunit 2: AEM38_06295; dihydrolipoyl dehydrogenase: AEM38_07975, AEM38_12815; glycine cleavage system T protein (aminomethyltransferase): AEM38_06275; glycine cleavage system H protein: AEM38_06280.
Glycolate <=> Glyoxylate. Glycolate + NAD+ <=> Glyoxylate + NADH + H+ (R00717, EC 1.1.1.26). Catalysed by glyoxylate reductase: AEM38_03350.
L-Glutamate => L-Glutamine. ATP + L-Glutamate + Ammonia <=> ADP + Orthophosphate + L-Glutamine (R00253, EC 6.3.1.2). Catalysed by glutamine synthetase: AEM38_14285, AEM38_14290, glnA (AEM38_08335).
D-Glycerate => 2-Phospho-D-glycerate. D-Glycerate + ATP <=> 2-Phospho-D-glycerate + ADP (R08572, EC 2.7.1.165). Catalysed by glycerate 2-kinase: AEM38_01210.
Acetate => Acetyl-CoA. ATP + Acetate + CoA <=> AMP + Diphosphate + Acetyl-CoA (R00235, EC 6.2.1.1). Catalysed by acetyl-CoA synthetase: AEM38_06525.
N-Formylderivatives => Formate. 10-Formyltetrahydrofolate + H2O <=> Formate + Tetrahydrofolate (R00944, EC 3.5.1.10). Catalysed by formyltetrahydrofolate deformylase: AEM38_13165.

Compounds on the reference map, across all species
Oxygen; CO2; Ammonia; Pyruvate; Acetyl-CoA; L-Glutamate; 2-Oxoglutarate; Hydrogen peroxide; Acetate; Oxaloacetate; Glycine; Succinate; Glyoxylate; Formate; L-Glutamine; L-Serine; Succinyl-CoA; Propanoyl-CoA; Glycerone phosphate; Butanoyl-CoA; (S)-Malate; Citrate; Glycolate; Hydroxypyruvate; 3-Phospho-D-glycerate; Oxalate; D-Glycerate; Glycolaldehyde; Isocitrate; Oxalyl-CoA; Acetoacetyl-CoA; cis-Aconitate; meso-Tartaric acid; 2-Phospho-D-glycerate; (S)-Methylmalonyl-CoA; Formyl-CoA; Crotonoyl-CoA; Pentanoyl-CoA; (R,R)-Tartaric acid; Dihydroxyfumarate; 2-Phosphoglycolate; 4-Hydroxy-2-oxoglutarate; 2-Hydroxy-3-oxopropanoate; D-Ribulose 1,5-bisphosphate; (R)-Methylmalonyl-CoA; Ethylene glycol; Mesaconate; 3-Ethylmalate; 3-Oxalomalate; 3-Propylmalate; Formyl phosphate; 2-Hydroxy-3-oxoadipate; 2-Hydroxy-3-oxosuccinate; trans-2,3-Epoxysuccinate; (R)-3-Hydroxybutanoyl-CoA; L-threo-3-Methylaspartate; L-Malyl-CoA; L-erythro-3-Methylmalyl-CoA; 2-Methylfumaryl-CoA; N-Formylderivatives; (2S)-Ethylmalonyl-CoA; (2S)-Methylsuccinyl-CoA; (2R)-Ethylmalonyl-CoA; D-Ribulose 1-phosphate

Modules complete in this genome
Propanoyl-CoA metabolism, propanoyl-CoA => succinyl-CoA (M00741)
Glycine cleavage system (M00621)

Related pathways
Glycolysis / Gluconeogenesis; Citrate cycle (TCA cycle); Pentose phosphate pathway; Ascorbate and aldarate metabolism; Fatty acid degradation; Purine metabolism; Alanine, aspartate and glutamate metabolism; Glycine, serine and threonine metabolism; Pyruvate metabolism; Carbon fixation by Calvin cycle; Vitamin B6 metabolism; Nitrogen metabolism
